Ubiquinone biosynthesis in Poecile atricapillus

Class: Cofactor biosynthesis. Proteins placed by automatic annotation (unreviewed entries).

Member: 4-hydroxybenzoate polyprenyltransferase (EC 2.5.1.39). Genes: Ubiad1 (POEATR_R08682, A0A7K7QZI7)
  all-trans-decaprenyl diphosphate + 4-hydroxybenzoate = 4-hydroxy-3-(all-trans-decaprenyl)benzoate + diphosphate [RHEA:44564]
  menadiol + (2E,6E,10E)-geranylgeranyl diphosphate = menaquinol-4 + diphosphate [RHEA:74083]
Other members. Genes: Coq8a (POEATR_R12508, A0A7K7QGX7), Coq9 (POEATR_R14113, A0A7K7QL47)
